Organism: Litoreibacter ascidiaceicola. Proteins placed by automatic annotation (unreviewed entries).

Sub-pathway: XMP from xanthine
Step 1 of 1: xanthine phosphoribosyltransferase (EC 2.4.2.22); hypoxanthine phosphoribosyltransferase (EC 2.4.2.8). Genes: gpt (SAMN05444273_102482, A0A1M4W3B9)
  XMP + diphosphate = xanthine + 5-phospho-alpha-D-ribose 1-diphosphate [RHEA:10800]
  GMP + diphosphate = guanine + 5-phospho-alpha-D-ribose 1-diphosphate [RHEA:25424]
  IMP + diphosphate = hypoxanthine + 5-phospho-alpha-D-ribose 1-diphosphate [RHEA:17973]

Pathway: XMP biosynthesis via salvage pathway (purine metabolism) in Litoreibacter ascidiaceicola.
